A KEGG organism pathway
Organism: Pseudomonas azotoformans (Prokaryotes > Bacteria > other Gammaproteobacteria > Pseudomonas)
Derived from the reference map by orthology, which does not show that the pathway is active here.

[Reactions]
L-4-Hydroxyphenylglycine + L-Arginine + L-Serine => Nocardicin G. 5 ATP + 3 L-4-Hydroxyphenylglycine + L-Arginine + L-Serine + H2O <=> 5 AMP + 5 Diphosphate + Nocardicin G + L-4-Hydroxyphenylglycyl-L-arginine (R10880). Catalysed by MbtH protein: AYR47_28575.
L-Aspartate => 4-Phospho-L-aspartate. ATP + L-Aspartate <=> ADP + 4-Phospho-L-aspartate (R00480, EC 2.7.2.4). Catalysed by aspartate kinase: AYR47_30535.
Sulfate => Adenylyl sulfate. ATP + Sulfate <=> Diphosphate + Adenylyl sulfate (R00529, EC 2.7.7.4). Catalysed by sulfate adenylyltransferase subunit 2: AYR47_11080.
Pyruvate + L-Aspartate 4-semialdehyde => (2S,4S)-4-Hydroxy-2,3,4,5-tetrahydrodipicolinate. L-Aspartate 4-semialdehyde + Pyruvate <=> (2S,4S)-4-Hydroxy-2,3,4,5-tetrahydrodipicolinate + H2O (R10147, EC 4.3.3.7). Catalysed by 4-hydroxy-tetrahydrodipicolinate synthase: AYR47_14280, AYR47_14590, AYR47_23515.
Tabtoxinine-beta-lactam => N1-Acetyl-tabtoxinine-beta-lactam. Acetyl-CoA + Tabtoxinine-beta-lactam <=> CoA + N1-Acetyl-tabtoxinine-beta-lactam (R10893, EC 2.3.1.-). Catalysed by acetyltransferase: AYR47_10090.

[Other genes on the map]
AYR47_27515: aspartate-semialdehyde dehydrogenase [K00133; EC 1.2.1.11]

This pathway is Monobactam biosynthesis - Pseudomonas azotoformans.
KEGG pathway pazo00261
Class: Metabolism > Biosynthesis of other secondary metabolites
